Pathway: Non-homologous end-joining - Candidatus Filomicrobium marinum Y
KEGG pathway fiy03450
Organism: Candidatus Filomicrobium marinum Y (Prokaryotes > Bacteria > Alphaproteobacteria > Filomicrobium)
Derived from the reference map by orthology, which does not show that the pathway is active here.
Class: Genetic Information Processing > Replication and repair

[Genes]
BN1229_v1_2494: putative DNA repair protein HYPDE_32338 [K10979]
BN1229_v1_2493: ATP-dependent DNA ligase [K01971; EC 6.5.1.1]
